(S)-allantoin degradation in Streptomyces palmae

Class: Nitrogen metabolism. Proteins placed by automatic annotation (unreviewed entries).

Sub-pathway: (S)-ureidoglycolate from allantoate (aminidohydrolase route)
Step 1 of 1: allantoicase (EC 3.5.3.4). Genes: alc (E4099_10940, A0A4Z0HD65)
  allantoate + H2O = (S)-ureidoglycolate + urea [RHEA:11016]
